Organism: Mus musculus
Source: Rat Genome Database disease ontology annotations
Evidence codes: ISO sequence orthology

Genes annotated directly (1):
- Fads2 (fatty acid desaturase 2): treatment, ISO PMID:24284026

Disease: discrete subaortic stenosis
A type of constriction that is caused by the presence of a fibrous ring (discrete type) below the AORTIC VALVE, anywhere between the aortic valve and the MITRAL VALVE. It is characterized by restricted outflow from the LEFT VENTRICLE into the AORTA.
Identifier: DOID:5804
Synonyms: discrete subaortic stenoses
Parent terms: is a subvalvular aortic stenosis
